One subsystem of AGORA2 Shigella flexneri 5a str M90T, a genome-scale metabolic model of Shigella flexneri 5a str M90T, version 2.01: 190 reactions and 29 genes (part 1 of 2).

- 14-methyl-hexa-decanoyl-ACP + CoA <=> acyl carrier protein + fa12coa,Anteiso-C17:0 CoA Anteisoheptadecanoyl-CoA in the cytosol. 14-methyl-hexa-decanoyl-ACP[acyl-carrier-protein] transferase (EC 2.3.1.180), encoded by Shigella_flexneri_5a_str_M90T__.RAST.CDS.2297.
- 2-methylbutanoyl-CoA(4-) + acyl carrier protein <=> 2-methylbutanoyl-ACP,2-methylbutyryl-ACP + CoA in the cytosol. 2-methylbutanoyl-CoA[acyl-carrier-protein] transferase (EC 2.3.1.180), encoded by Shigella_flexneri_5a_str_M90T__.RAST.CDS.2297.
- 12-methyl-tetra-decanoyl-ACP + CoA <=> acyl carrier protein + fa4coa,Anteiso-C15:0 CoA Anteisopentadecanoyl-CoA in the cytosol. 12-methyl-tetra-decanoyl-ACP[acyl-carrier-protein] transferase (EC 2.3.1.180), encoded by Shigella_flexneri_5a_str_M90T__.RAST.CDS.2297.
- acyl carrier protein + isobutyryl-CoA(4-) <=> 2-methylpropionyl-ACP,isobutyryl-ACP + CoA in the cytosol. 2-methylpropionyl-CoA[acyl-carrier-protein] transferase (EC 2.3.1.180), encoded by Shigella_flexneri_5a_str_M90T__.RAST.CDS.2297.
- 14-methyl-pentadecanoyl-ACP + CoA <=> acyl carrier protein + fa6coa,Iso-C16:0 CoA Isohexadecanoyl-CoA in the cytosol. 14-methyl-pentadecanoyl-ACP[acyl-carrier-protein] transferase (EC 2.3.1.180), encoded by Shigella_flexneri_5a_str_M90T__.RAST.CDS.2297.
- 15-methyl-hexa-decanoyl-ACP + CoA <=> acyl carrier protein + fa11coa, Iso-C17:0 CoA Isoheptadecanoyl-CoA in the cytosol. 15-methyl-hexa-decanoyl-ACP[acyl-carrier-protein] transferase (EC 2.3.1.180), encoded by Shigella_flexneri_5a_str_M90T__.RAST.CDS.2297.
- 13-methyl-tetra-decanoyl-ACP + CoA <=> acyl carrier protein + fa3coa,Iso-C15:0 CoA Isopentadecanoyl-CoA in the cytosol. 13-methyl-tetra-decanoyl-ACP[acyl-carrier-protein] transferase (EC 2.3.1.180), encoded by Shigella_flexneri_5a_str_M90T__.RAST.CDS.2297.
- 12-methyl-tridecanoyl-ACP + CoA <=> acyl carrier protein + fa1coa,Iso-C14:0 CoA Isotetradecanoyl-CoA in the cytosol. 12-methyl-tridecanoyl-ACP[acyl-carrier-protein] transferase (EC 2.3.1.180), encoded by Shigella_flexneri_5a_str_M90T__.RAST.CDS.2297.
- acyl carrier protein + Isovaleryl-CoA <=> 3-methylbutanoyl-ACP,isovaleryl-ACP + CoA in the cytosol. 3-methylbutanoyl-CoA[acyl-carrier-protein] transferase (EC 2.3.1.180), encoded by Shigella_flexneri_5a_str_M90T__.RAST.CDS.2297.
- CoA + Palmitoyl-ACP (n-C16:0ACP) <=> acyl carrier protein + Palmitoyl-CoA (n-C16:0CoA) in the cytosol. hexadecanoyl-ACP[acyl-carrier-protein] transferase (EC 2.3.1.180), encoded by Shigella_flexneri_5a_str_M90T__.RAST.CDS.2297.
- CoA + Octadecanoyl-ACP (n-C18:0ACP) <=> acyl carrier protein + Stearoyl-CoA (n-C18:0CoA) in the cytosol. stearyl-ACP[acyl-carrier-protein] transferase (EC 2.3.1.180), encoded by Shigella_flexneri_5a_str_M90T__.RAST.CDS.2297.
- CoA + Myristoyl-ACP (n-C14:0ACP) <=> acyl carrier protein + Tetradecanoyl-CoA (n-C14:0CoA) in the cytosol. tetradecanoyl-ACP[acyl-carrier-protein] transferase (EC 2.3.1.180), encoded by Shigella_flexneri_5a_str_M90T__.RAST.CDS.2297.
- 1-tetradecanoyl-sn-glycerol 3-phosphate + Tetradecanoyl-CoA (n-C14:0CoA) => CoA + 1,2-ditetradecanoyl-sn-glycerol 3-phosphate in the cytosol. myristoyl-1-acylglycerol-3-phosphate O-acyltransferase (EC 2.3.1.51), encoded by Shigella_flexneri_5a_str_M90T__.RAST.CDS.83.
- CTP + H+ + 1,2-ditetradecanoyl-sn-glycerol 3-phosphate => CDP-1,2-ditetradecanoylglycerol + Diphosphate in the cytosol. CDP-diacylglycerol synthetase (n-C14:0) (EC 2.7.7.41), encoded by Shigella_flexneri_5a_str_M90T__.RAST.CDS.3385 or Shigella_flexneri_5a_str_M90T__.RAST.CDS.1497 or Shigella_flexneri_5a_str_M90T__.RAST.CDS.3386.
- CDP-1,2-ditetradecanoylglycerol + H2O => CMP + 2 H+ + 1,2-ditetradecanoyl-sn-glycerol 3-phosphate in the cytosol. CDP-Diacylglycerol pyrophostatase (n-C14:0) (EC 3.6.1.26), encoded by Shigella_flexneri_5a_str_M90T__.RAST.CDS.4471.
- CDP-1,2-ditetradecanoylglycerol + Glycerol 3-phosphate => CMP + H+ + Phosphatidylglycerophosphate (ditetradecanoyl, n-C14:0) in the cytosol. Phosphatidylglycerol synthase (n-C14:0) (EC 2.7.8.5), encoded by Shigella_flexneri_5a_str_M90T__.RAST.CDS.1496 or Shigella_flexneri_5a_str_M90T__.RAST.CDS.1309.
- H2O + Phosphatidylglycerophosphate (ditetradecanoyl, n-C14:0) => Phosphatidylglycerol (ditetradecanoyl, n-C14:0) + phosphate in the cytosol. phosphatidylglycerol phosphate phosphatase (n-C14:0) (EC 3.1.3.27), encoded by Shigella_flexneri_5a_str_M90T__.RAST.CDS.3130 or Shigella_flexneri_5a_str_M90T__.RAST.CDS.2084.
- 2 Phosphatidylglycerol (ditetradecanoyl, n-C14:0) <=> cardiolipin (tetratetradecanoyl, n-C14:0) + Glycerol in the cytosol. myristoyl-cardiolipin synthase (EC 2.7.8.-), encoded by Shigella_flexneri_5a_str_M90T__.RAST.CDS.2685 or Shigella_flexneri_5a_str_M90T__.RAST.CDS.2117.
- 2 Phosphatidylglycerol (dihexadecanoyl, n-C16:0) <=> cardiolipin (tetrahexadecanoyl, n-C16:0) + Glycerol in the cytosol. palmitoyl-cardiolipin synthase (EC 2.7.8.-), encoded by Shigella_flexneri_5a_str_M90T__.RAST.CDS.2685 or Shigella_flexneri_5a_str_M90T__.RAST.CDS.2117.
- 2 Phosphatidylglycerol (dioctadecanoyl, n-C18:0) <=> cardiolipin (tetraoctadecanoyl, n-C18:0) + Glycerol in the cytosol. stearoyl-cardiolipin synthase (EC 2.7.8.-), encoded by Shigella_flexneri_5a_str_M90T__.RAST.CDS.2685 or Shigella_flexneri_5a_str_M90T__.RAST.CDS.2117.
- 2 Phosphatidylglycerol (12-methyl-tetradecanoyl, anteiso-C15) <=> cardiolipin (12-methyl-tetradecanoyl, anteiso-C15) + Glycerol in the cytosol. anteisopentadecanoyl-cardiolipin synthase (EC 2.7.8.-), encoded by Shigella_flexneri_5a_str_M90T__.RAST.CDS.2685 or Shigella_flexneri_5a_str_M90T__.RAST.CDS.2117.
- 2 Phosphatidylglycerol (14-methyl-hexadecanoyl, anteiso-C17) <=> cardiolipin (14-methyl-hexadecanoyl, anteiso-C17) + Glycerol in the cytosol. anteisoheptadecanoyl-cardiolipin synthase (EC 2.7.8.-), encoded by Shigella_flexneri_5a_str_M90T__.RAST.CDS.2117 or Shigella_flexneri_5a_str_M90T__.RAST.CDS.2685.
- 2 Phosphatidylglycerol (12-methyltridecanoyl, iso-C14) <=> cardiolipin (12-methyl-tridecanoyl, iso-C14) + Glycerol in the cytosol. isotetradecanoyl-cardiolipin synthase (EC 2.7.8.-), encoded by Shigella_flexneri_5a_str_M90T__.RAST.CDS.2685 or Shigella_flexneri_5a_str_M90T__.RAST.CDS.2117.
- 2 Phosphatidylglycerol (13-methyltetradecanoyl, iso-C15) <=> cardiolipin (13-methyl-tetradecanoyl, iso-C15) + Glycerol in the cytosol. isopentadecanoyl-cardiolipin synthase (EC 2.7.8.-), encoded by Shigella_flexneri_5a_str_M90T__.RAST.CDS.2685 or Shigella_flexneri_5a_str_M90T__.RAST.CDS.2117.
- 2 Phosphatidylglycerol (14-methylpentadecanoyl, iso-C16) <=> cardiolipin (14-methyl-pentadecanoyl, iso-C16) + Glycerol in the cytosol. isohexadecanoyl-cardiolipin synthase (EC 2.7.8.-), encoded by Shigella_flexneri_5a_str_M90T__.RAST.CDS.2117 or Shigella_flexneri_5a_str_M90T__.RAST.CDS.2685.
- 2 Phosphatidylglycerol (15-methyl-hexadecanoyl, iso-C17) <=> cardiolipin (15-methyl-hexadecanoyl, iso-C17) + Glycerol in the cytosol. isoheptadecanoyl-cardiolipin synthase (EC 2.7.8.-), encoded by Shigella_flexneri_5a_str_M90T__.RAST.CDS.2117 or Shigella_flexneri_5a_str_M90T__.RAST.CDS.2685.
- Glycerol + NAD+ => glycerone + H+ + NADH in the cytosol. Glycerol dehydrogenase (EC 1.1.1.6), encoded by Shigella_flexneri_5a_str_M90T__.RAST.CDS.4009 or Shigella_flexneri_5a_str_M90T__.RAST.CDS.4008 or Shigella_flexneri_5a_str_M90T__.RAST.CDS.2936.
- ATP + Glycerol => ADP + Glycerol 3-phosphate + H+ in the cytosol. Glycerol Kinase (EC 2.7.1.30), encoded by Shigella_flexneri_5a_str_M90T__.RAST.CDS.4031.
- Dodecanoyl-ACP (n-C12:0ACP) + Glycerol 3-phosphate => 1-acyl-sn-glycerol 3-phosphate(2-) + acyl carrier protein in the cytosol. glycerol-3-phosphate acyltransferase (C12:0) (EC 2.3.1.15), encoded by Shigella_flexneri_5a_str_M90T__.RAST.CDS.3845 or (Shigella_flexneri_5a_str_M90T__.RAST.CDS.2299 and unknown gene).
- 1-acyl-sn-glycerol 3-phosphate(2-) + Dodecanoyl-ACP (n-C12:0ACP) => acyl carrier protein + 1,2-didodecanoyl-sn-glycerol 3-phosphate in the cytosol. 1-tetradecanoyl-sn-glycerol 3-phosphate O-acyltransferase (n-C12:0) (EC 2.3.1.51), encoded by Shigella_flexneri_5a_str_M90T__.RAST.CDS.83.
- CTP + H+ + 1,2-didodecanoyl-sn-glycerol 3-phosphate => CDP-1,2-didodecanoylglycerol + Diphosphate in the cytosol. CDP-diacylglycerol synthetase (n-C12:0) (EC 2.7.7.41), encoded by Shigella_flexneri_5a_str_M90T__.RAST.CDS.1497 or Shigella_flexneri_5a_str_M90T__.RAST.CDS.3385 or Shigella_flexneri_5a_str_M90T__.RAST.CDS.3386.
- CDP-1,2-didodecanoylglycerol + H2O => CMP + 2 H+ + 1,2-didodecanoyl-sn-glycerol 3-phosphate in the cytosol. CDP-Diacylglycerol pyrophostatase (n-C12:0) (EC 3.6.1.26), encoded by Shigella_flexneri_5a_str_M90T__.RAST.CDS.4471.
- CDP-1,2-didodecanoylglycerol + Glycerol 3-phosphate => CMP + H+ + Phosphatidylglycerophosphate (didodecanoyl, n-C12:0) in the cytosol. Phosphatidylglycerol synthase (n-C12:0) (EC 2.7.8.5), encoded by Shigella_flexneri_5a_str_M90T__.RAST.CDS.1309 or Shigella_flexneri_5a_str_M90T__.RAST.CDS.1496.
- H2O + Phosphatidylglycerophosphate (didodecanoyl, n-C12:0) => Phosphatidylglycerol (didodecanoyl, n-C12:0) + phosphate in the cytosol. phosphatidylglycerol phosphate phosphatase (n-C14:0) (EC 3.1.3.27), encoded by Shigella_flexneri_5a_str_M90T__.RAST.CDS.3130 or Shigella_flexneri_5a_str_M90T__.RAST.CDS.2084.
- CDP-1,2-didodecanoylglycerol + L-serine => CMP + H+ + phosphatidylserine (didodecanoyl, n-C12:0) in the cytosol. Phosphatidylserine syntase (n-C12:0) (EC 2.7.8.8), encoded by Shigella_flexneri_5a_str_M90T__.RAST.CDS.541.
- H+ + phosphatidylserine (didodecanoyl, n-C12:0) => CO2 + phosphatidylethanolamine (didodecanoyl, n-C12:0) in the cytosol. Phosphatidylserine decarboxylase (n-C12:0) (EC 4.1.1.65), encoded by Shigella_flexneri_5a_str_M90T__.RAST.CDS.3685.
- 1-acyl-sn-glycerol 3-phosphate(2-) + H2O => laurate + Glycerol 3-phosphate + H+ in the cytosol. Lysophospholipase L1 (2-acylglycerophosphotidate, n-C12:0) (EC 3.1.1.5), encoded by Shigella_flexneri_5a_str_M90T__.RAST.CDS.4370.
- Glycerol 3-phosphate + Myristoyl-ACP (n-C14:0ACP) => 1-tetradecanoyl-sn-glycerol 3-phosphate + acyl carrier protein in the cytosol. glycerol-3-phosphate acyltransferase (C14:0) (EC 2.3.1.15), encoded by Shigella_flexneri_5a_str_M90T__.RAST.CDS.3845 or (unknown gene and Shigella_flexneri_5a_str_M90T__.RAST.CDS.2299).
- 1-tetradecanoyl-sn-glycerol 3-phosphate + Myristoyl-ACP (n-C14:0ACP) => acyl carrier protein + 1,2-ditetradecanoyl-sn-glycerol 3-phosphate in the cytosol. 1-tetradecanoyl-sn-glycerol 3-phosphate O-acyltransferase (n-C14:0) (EC 2.3.1.51), encoded by Shigella_flexneri_5a_str_M90T__.RAST.CDS.83.
- 1-tetradecanoyl-sn-glycerol 3-phosphate + H2O => Glycerol 3-phosphate + H+ + tetradecanoate (n-C14:0) in the cytosol. Lysophospholipase L1 (2-acylglycerophosphotidate, n-C14:0) (EC 3.1.1.5), encoded by Shigella_flexneri_5a_str_M90T__.RAST.CDS.4370.
- Glycerol 3-phosphate + cis-tetradec-7-enoyl-[acyl-carrier protein] (n-C14:1) => 1-tetradec-7-enoyl-sn-glycerol 3-phosphate + acyl carrier protein in the cytosol. glycerol-3-phosphate acyltransferase (C14:1) (EC 2.3.1.15), encoded by Shigella_flexneri_5a_str_M90T__.RAST.CDS.3845 or (Shigella_flexneri_5a_str_M90T__.RAST.CDS.2299 and unknown gene).
- 1-tetradec-7-enoyl-sn-glycerol 3-phosphate + cis-tetradec-7-enoyl-[acyl-carrier protein] (n-C14:1) => acyl carrier protein + 1,2-ditetradec-7-enoyl-sn-glycerol 3-phosphate in the cytosol. 1-tetradec-7-enoyl-sn-glycerol 3-phosphate O-acyltransferase (n-C14:1) (EC 2.3.1.51), encoded by Shigella_flexneri_5a_str_M90T__.RAST.CDS.83.
- CTP + H+ + 1,2-ditetradec-7-enoyl-sn-glycerol 3-phosphate => CDP-1,2-ditetradec-7-enoylglycerol + Diphosphate in the cytosol. CDP-diacylglycerol synthetase (n-C14:1) (EC 2.7.7.41), encoded by Shigella_flexneri_5a_str_M90T__.RAST.CDS.3385 or Shigella_flexneri_5a_str_M90T__.RAST.CDS.1497 or Shigella_flexneri_5a_str_M90T__.RAST.CDS.3386.
- CDP-1,2-ditetradec-7-enoylglycerol + H2O => CMP + 2 H+ + 1,2-ditetradec-7-enoyl-sn-glycerol 3-phosphate in the cytosol. CDP-Diacylglycerol pyrophostatase (n-C14:1) (EC 3.6.1.26), encoded by Shigella_flexneri_5a_str_M90T__.RAST.CDS.4471.
- CDP-1,2-ditetradec-7-enoylglycerol + Glycerol 3-phosphate => CMP + H+ + Phosphatidylglycerophosphate (ditetradec-7-enoyl, n-C14:1) in the cytosol. Phosphatidylglycerol synthase (n-C14:1) (EC 2.7.8.5), encoded by Shigella_flexneri_5a_str_M90T__.RAST.CDS.1309 or Shigella_flexneri_5a_str_M90T__.RAST.CDS.1496.
- H2O + Phosphatidylglycerophosphate (ditetradec-7-enoyl, n-C14:1) => Phosphatidylglycerol (ditetradec-7-enoyl, n-C14:1) + phosphate in the cytosol. phosphatidylglycerol phosphate phosphatase (n-C14:1) (EC 3.1.3.27), encoded by Shigella_flexneri_5a_str_M90T__.RAST.CDS.3130 or Shigella_flexneri_5a_str_M90T__.RAST.CDS.2084.
- CDP-1,2-ditetradec-7-enoylglycerol + L-serine => CMP + H+ + phosphatidylserine (ditetradec-7-enoyl, n-C14:1) in the cytosol. Phosphatidylserine syntase (n-C14:1) (EC 2.7.8.8), encoded by Shigella_flexneri_5a_str_M90T__.RAST.CDS.541.
- H+ + phosphatidylserine (ditetradec-7-enoyl, n-C14:1) => CO2 + phosphatidylethanolamine (ditetradec-7-enoyl, n-C14:1) in the cytosol. Phosphatidylserine decarboxylase (n-C14:1) (EC 4.1.1.65), encoded by Shigella_flexneri_5a_str_M90T__.RAST.CDS.3685.
- 1-tetradec-7-enoyl-sn-glycerol 3-phosphate + H2O => Glycerol 3-phosphate + H+ + tetradecenoate (n-C14:1) in the cytosol. Lysophospholipase L1 (2-acylglycerophosphotidate, n-C14:1) (EC 3.1.1.5), encoded by Shigella_flexneri_5a_str_M90T__.RAST.CDS.4370.
- Glycerol 3-phosphate + Palmitoyl-ACP (n-C16:0ACP) => 1-hexadecanoyl-sn-glycerol 3-phosphate + acyl carrier protein in the cytosol. glycerol-3-phosphate acyltransferase (C16:0) (EC 2.3.1.15), encoded by Shigella_flexneri_5a_str_M90T__.RAST.CDS.3845 or (unknown gene and Shigella_flexneri_5a_str_M90T__.RAST.CDS.2299).
- 1-hexadecanoyl-sn-glycerol 3-phosphate + Palmitoyl-CoA (n-C16:0CoA) => CoA + 1,2-dihexadecanoyl-sn-glycerol 3-phosphate in the cytosol. palmitoyl-1-acylglycerol-3-phosphate O-acyltransferase (EC 2.3.1.51), encoded by Shigella_flexneri_5a_str_M90T__.RAST.CDS.83.
- CTP + H+ + 1,2-dihexadecanoyl-sn-glycerol 3-phosphate => CDP-1,2-dihexadecanoylglycerol + Diphosphate in the cytosol. CDP-diacylglycerol synthetase (n-C16:0) (EC 2.7.7.41), encoded by Shigella_flexneri_5a_str_M90T__.RAST.CDS.3386 or Shigella_flexneri_5a_str_M90T__.RAST.CDS.3385 or Shigella_flexneri_5a_str_M90T__.RAST.CDS.1497.
- CDP-1,2-dihexadecanoylglycerol + H2O => CMP + 2 H+ + 1,2-dihexadecanoyl-sn-glycerol 3-phosphate in the cytosol. CDP-Diacylglycerol pyrophostatase (n-C16:0) (EC 3.6.1.26), encoded by Shigella_flexneri_5a_str_M90T__.RAST.CDS.4471.
- CDP-1,2-dihexadecanoylglycerol + Glycerol 3-phosphate => CMP + H+ + Phosphatidylglycerophosphate (dihexadecanoyl, n-C16:0) in the cytosol. Phosphatidylglycerol synthase (n-C16:0) (EC 2.7.8.5), encoded by Shigella_flexneri_5a_str_M90T__.RAST.CDS.1309 or Shigella_flexneri_5a_str_M90T__.RAST.CDS.1496.
- H2O + Phosphatidylglycerophosphate (dihexadecanoyl, n-C16:0) => Phosphatidylglycerol (dihexadecanoyl, n-C16:0) + phosphate in the cytosol. phosphatidylglycerol phosphate phosphatase (n-C16:0) (EC 3.1.3.27), encoded by Shigella_flexneri_5a_str_M90T__.RAST.CDS.3130 or Shigella_flexneri_5a_str_M90T__.RAST.CDS.2084.
- CDP-1,2-dihexadecanoylglycerol + L-serine => CMP + H+ + phosphatidylserine (dihexadecanoyl, n-C16:0) in the cytosol. Phosphatidylserine syntase (n-C16:0) (EC 2.7.8.8), encoded by Shigella_flexneri_5a_str_M90T__.RAST.CDS.541.
- H+ + phosphatidylserine (dihexadecanoyl, n-C16:0) => CO2 + phosphatidylethanolamine (dihexadecanoyl, n-C16:0) in the cytosol. Phosphatidylserine decarboxylase (n-C16:0) (EC 4.1.1.65), encoded by Shigella_flexneri_5a_str_M90T__.RAST.CDS.3685.
- 1-hexadecanoyl-sn-glycerol 3-phosphate + Palmitoyl-ACP (n-C16:0ACP) => acyl carrier protein + 1,2-dihexadecanoyl-sn-glycerol 3-phosphate in the cytosol. 1-hexadecanoyl-sn-glycerol 3-phosphate O-acyltransferase (n-C16:0) (EC 2.3.1.51), encoded by Shigella_flexneri_5a_str_M90T__.RAST.CDS.83.
- 1-hexadecanoyl-sn-glycerol 3-phosphate + H2O => Glycerol 3-phosphate + H+ + Hexadecanoate (n-C16:0) in the cytosol. Lysophospholipase L1 (2-acylglycerophosphotidate, n-C16:0) (EC 3.1.1.5), encoded by Shigella_flexneri_5a_str_M90T__.RAST.CDS.4370.
- Glycerol 3-phosphate + cis-hexadec-9-enoyl-[acyl-carrier protein] (n-C16:1) => 1-hexadec-9-enoyl-sn-glycerol 3-phosphate + acyl carrier protein in the cytosol. glycerol-3-phosphate acyltransferase (C16:1) (EC 2.3.1.15), encoded by Shigella_flexneri_5a_str_M90T__.RAST.CDS.3845 or (Shigella_flexneri_5a_str_M90T__.RAST.CDS.2299 and unknown gene).
- 1-hexadec-9-enoyl-sn-glycerol 3-phosphate + cis-hexadec-9-enoyl-[acyl-carrier protein] (n-C16:1) => acyl carrier protein + 1,2-dihexadec-9-enoyl-sn-glycerol 3-phosphate in the cytosol. 1-hexadec-7-enoyl-sn-glycerol 3-phosphate O-acyltransferase (n-C16:1) (EC 2.3.1.51), encoded by Shigella_flexneri_5a_str_M90T__.RAST.CDS.83.
- CTP + H+ + 1,2-dihexadec-9-enoyl-sn-glycerol 3-phosphate => CDP-1,2-dihexadec-9-enoylglycerol + Diphosphate in the cytosol. CDP-diacylglycerol synthetase (n-C16:1) (EC 2.7.7.41), encoded by Shigella_flexneri_5a_str_M90T__.RAST.CDS.3385 or Shigella_flexneri_5a_str_M90T__.RAST.CDS.1497 or Shigella_flexneri_5a_str_M90T__.RAST.CDS.3386.
- CDP-1,2-dihexadec-9-enoylglycerol + H2O => CMP + 2 H+ + 1,2-dihexadec-9-enoyl-sn-glycerol 3-phosphate in the cytosol. CDP-Diacylglycerol pyrophostatase (n-C16:1) (EC 3.6.1.26), encoded by Shigella_flexneri_5a_str_M90T__.RAST.CDS.4471.
- CDP-1,2-dihexadec-9-enoylglycerol + Glycerol 3-phosphate => CMP + H+ + Phosphatidylglycerophosphate (dihexadec-9-enoyl, n-C16:1) in the cytosol. Phosphatidylglycerol synthase (n-C16:1) (EC 2.7.8.5), encoded by Shigella_flexneri_5a_str_M90T__.RAST.CDS.1309 or Shigella_flexneri_5a_str_M90T__.RAST.CDS.1496.
- H2O + Phosphatidylglycerophosphate (dihexadec-9-enoyl, n-C16:1) => Phosphatidylglycerol (dihexadec-9-enoyl, n-C16:1) + phosphate in the cytosol. phosphatidylglycerol phosphate phosphatase (n-C16:1) (EC 3.1.3.27), encoded by Shigella_flexneri_5a_str_M90T__.RAST.CDS.3130 or Shigella_flexneri_5a_str_M90T__.RAST.CDS.2084.
- CDP-1,2-dihexadec-9-enoylglycerol + L-serine => CMP + H+ + phosphatidylserine (dihexadec-9-enoyl, n-C16:1) in the cytosol. Phosphatidylserine syntase (n-C16:1) (EC 2.7.8.8), encoded by Shigella_flexneri_5a_str_M90T__.RAST.CDS.541.
- H+ + phosphatidylserine (dihexadec-9-enoyl, n-C16:1) => CO2 + phosphatidylethanolamine (dihexadec-9enoyl, n-C16:1) in the cytosol. Phosphatidylserine decarboxylase (n-C16:1) (EC 4.1.1.65), encoded by Shigella_flexneri_5a_str_M90T__.RAST.CDS.3685.
- 1-hexadec-9-enoyl-sn-glycerol 3-phosphate + H2O => Glycerol 3-phosphate + H+ + Hexadecenoate (n-C16:1) in the cytosol. Lysophospholipase L1 (2-acylglycerophosphotidate, n-C16:1) (EC 3.1.1.5), encoded by Shigella_flexneri_5a_str_M90T__.RAST.CDS.4370.
- Glycerol 3-phosphate + Octadecanoyl-ACP (n-C18:0ACP) => 1-octadecanoyl-sn-glycerol 3-phosphate + acyl carrier protein in the cytosol. glycerol-3-phosphate acyltransferase (C18:0) (EC 2.3.1.15), encoded by Shigella_flexneri_5a_str_M90T__.RAST.CDS.3845 or (Shigella_flexneri_5a_str_M90T__.RAST.CDS.2299 and unknown gene).
- 1-octadecanoyl-sn-glycerol 3-phosphate + Stearoyl-CoA (n-C18:0CoA) => CoA + 1,2-dioctadecanoyl-sn-glycerol 3-phosphate in the cytosol. stearoyl-1-acylglycerol-3-phosphate O-acyltransferase (EC 2.3.1.51), encoded by Shigella_flexneri_5a_str_M90T__.RAST.CDS.83.
- CTP + H+ + 1,2-dioctadecanoyl-sn-glycerol 3-phosphate => CDP-1,2-dioctadecanoylglycerol + Diphosphate in the cytosol. CDP-diacylglycerol synthetase (n-C18:0) (EC 2.7.7.41), encoded by Shigella_flexneri_5a_str_M90T__.RAST.CDS.3386 or Shigella_flexneri_5a_str_M90T__.RAST.CDS.3385 or Shigella_flexneri_5a_str_M90T__.RAST.CDS.1497.
- CDP-1,2-dioctadecanoylglycerol + H2O => CMP + 2 H+ + 1,2-dioctadecanoyl-sn-glycerol 3-phosphate in the cytosol. CDP-Diacylglycerol pyrophostatase (n-C18:0) (EC 3.6.1.26), encoded by Shigella_flexneri_5a_str_M90T__.RAST.CDS.4471.
- CDP-1,2-dioctadecanoylglycerol + Glycerol 3-phosphate => CMP + H+ + Phosphatidylglycerophosphate (dioctadecanoyl, n-C18:0) in the cytosol. Phosphatidylglycerol synthase (n-C18:0) (EC 2.7.8.5), encoded by Shigella_flexneri_5a_str_M90T__.RAST.CDS.1309 or Shigella_flexneri_5a_str_M90T__.RAST.CDS.1496.
- H2O + Phosphatidylglycerophosphate (dioctadecanoyl, n-C18:0) => Phosphatidylglycerol (dioctadecanoyl, n-C18:0) + phosphate in the cytosol. phosphatidylglycerol phosphate phosphatase (n-C18:0) (EC 3.1.3.27), encoded by Shigella_flexneri_5a_str_M90T__.RAST.CDS.3130 or Shigella_flexneri_5a_str_M90T__.RAST.CDS.2084.
- CDP-1,2-dioctadecanoylglycerol + L-serine => CMP + H+ + phosphatidylserine (dioctadecanoyl, n-C18:0) in the cytosol. Phosphatidylserine syntase (n-C18:0) (EC 2.7.8.8), encoded by Shigella_flexneri_5a_str_M90T__.RAST.CDS.541.
- H+ + phosphatidylserine (dioctadecanoyl, n-C18:0) => CO2 + phosphatidylethanolamine (dioctadecanoyl, n-C18:0) in the cytosol. Phosphatidylserine decarboxylase (n-C18:0) (EC 4.1.1.65), encoded by Shigella_flexneri_5a_str_M90T__.RAST.CDS.3685.
- 1-octadecanoyl-sn-glycerol 3-phosphate + Octadecanoyl-ACP (n-C18:0ACP) => acyl carrier protein + 1,2-dioctadecanoyl-sn-glycerol 3-phosphate in the cytosol. 1-octadecanoyl-sn-glycerol 3-phosphate O-acyltransferase (n-C18:0) (EC 2.3.1.51), encoded by Shigella_flexneri_5a_str_M90T__.RAST.CDS.83.
- 1-octadecanoyl-sn-glycerol 3-phosphate + H2O => Glycerol 3-phosphate + H+ + octadecanoate (n-C18:0) in the cytosol. Lysophospholipase L1 (2-acylglycerophosphotidate, n-C18:0) (EC 3.1.1.5), encoded by Shigella_flexneri_5a_str_M90T__.RAST.CDS.4370.
- Glycerol 3-phosphate + cis-octadec-11-enoyl-[acyl-carrier protein] (n-C18:1) => 1-octadec-11-enoyl-sn-glycerol 3-phosphate + acyl carrier protein in the cytosol. glycerol-3-phosphate acyltransferase (C18:1) (EC 2.3.1.15), encoded by Shigella_flexneri_5a_str_M90T__.RAST.CDS.3845 or (unknown gene and Shigella_flexneri_5a_str_M90T__.RAST.CDS.2299).
- 1-octadec-11-enoyl-sn-glycerol 3-phosphate + cis-octadec-11-enoyl-[acyl-carrier protein] (n-C18:1) => acyl carrier protein + 1,2-dioctadec-11-enoyl-sn-glycerol 3-phosphate in the cytosol. 1-octadec-7-enoyl-sn-glycerol 3-phosphate O-acyltransferase (n-C18:1) (EC 2.3.1.51), encoded by Shigella_flexneri_5a_str_M90T__.RAST.CDS.83.
- CTP + H+ + 1,2-dioctadec-11-enoyl-sn-glycerol 3-phosphate => CDP-1,2-dioctadec-11-enoylglycerol + Diphosphate in the cytosol. CDP-diacylglycerol synthetase (n-C18:1) (EC 2.7.7.41), encoded by Shigella_flexneri_5a_str_M90T__.RAST.CDS.1497 or Shigella_flexneri_5a_str_M90T__.RAST.CDS.3385 or Shigella_flexneri_5a_str_M90T__.RAST.CDS.3386.
- CDP-1,2-dioctadec-11-enoylglycerol + H2O => CMP + 2 H+ + 1,2-dioctadec-11-enoyl-sn-glycerol 3-phosphate in the cytosol. CDP-Diacylglycerol pyrophostatase (n-C18:1) (EC 3.6.1.26), encoded by Shigella_flexneri_5a_str_M90T__.RAST.CDS.4471.
- CDP-1,2-dioctadec-11-enoylglycerol + Glycerol 3-phosphate => CMP + H+ + Phosphatidylglycerophosphate (dioctadec-11-enoyl, n-C18:1) in the cytosol. Phosphatidylglycerol synthase (n-C18:1) (EC 2.7.8.5), encoded by Shigella_flexneri_5a_str_M90T__.RAST.CDS.1496 or Shigella_flexneri_5a_str_M90T__.RAST.CDS.1309.
- H2O + Phosphatidylglycerophosphate (dioctadec-11-enoyl, n-C18:1) => Phosphatidylglycerol (dioctadec-11-enoyl, n-C18:1) + phosphate in the cytosol. phosphatidylglycerol phosphate phosphatase (n-C18:1) (EC 3.1.3.27), encoded by Shigella_flexneri_5a_str_M90T__.RAST.CDS.3130 or Shigella_flexneri_5a_str_M90T__.RAST.CDS.2084.
- CDP-1,2-dioctadec-11-enoylglycerol + L-serine => CMP + H+ + phosphatidylserine (dioctadec-11-enoyl, n-C18:1) in the cytosol. Phosphatidylserine syntase (n-C18:1) (EC 2.7.8.8), encoded by Shigella_flexneri_5a_str_M90T__.RAST.CDS.541.
- H+ + phosphatidylserine (dioctadec-11-enoyl, n-C18:1) => CO2 + phosphatidylethanolamine (dioctadec-11-enoyl, n-C18:1) in the cytosol. Phosphatidylserine decarboxylase (n-C18:1) (EC 4.1.1.65), encoded by Shigella_flexneri_5a_str_M90T__.RAST.CDS.3685.
- 1-octadec-11-enoyl-sn-glycerol 3-phosphate + H2O => Glycerol 3-phosphate + H+ + octadecenoate (n-C18:1) in the cytosol. Lysophospholipase L1 (2-acylglycerophosphotidate, n-C18:1) (EC 3.1.1.5), encoded by Shigella_flexneri_5a_str_M90T__.RAST.CDS.4370.
- fa4coa,Anteiso-C15:0 CoA Anteisopentadecanoyl-CoA + Glycerol 3-phosphate + H+ => 1-anteisopentadecanoyl-sn-glycerol 3-phosphate (12-methyl-tetradecanoyl, anteiso-C15) + CoA in the cytosol. anteisopentadecanoyl-glycerol-3-phosphate O-acyltransferase (EC 2.3.1.15), encoded by Shigella_flexneri_5a_str_M90T__.RAST.CDS.3845 or (unknown gene and Shigella_flexneri_5a_str_M90T__.RAST.CDS.2299).
- 1-anteisopentadecanoyl-sn-glycerol 3-phosphate (12-methyl-tetradecanoyl, anteiso-C15) + fa4coa,Anteiso-C15:0 CoA Anteisopentadecanoyl-CoA => CoA + H+ + 1,2-dianteisopentadecanoyl-sn-glycerol 3-phosphate (12-methyl-tetradecanoyl, anteiso-C15) in the cytosol. anteisopentadecanoyl-1-acylglycerol-3-phosphate O-acyltransferase (EC 2.3.1.51), encoded by Shigella_flexneri_5a_str_M90T__.RAST.CDS.83.
- CTP + H+ + 1,2-dianteisopentadecanoyl-sn-glycerol 3-phosphate (12-methyl-tetradecanoyl, anteiso-C15) => CDP-1,2-dianteisopentadecanoylglycerol (12-methyl-tetradecanoyl, anteiso-C15) + Diphosphate in the cytosol. anteisopentadecanoyl-phosphatidate cytidylyltransferase (EC 2.7.7.41), encoded by Shigella_flexneri_5a_str_M90T__.RAST.CDS.3385 or Shigella_flexneri_5a_str_M90T__.RAST.CDS.1497 or Shigella_flexneri_5a_str_M90T__.RAST.CDS.3386.
- CDP-1,2-dianteisopentadecanoylglycerol (12-methyl-tetradecanoyl, anteiso-C15) + Glycerol 3-phosphate => CMP + H+ + Phosphatidylglycerophosphate (12-methyl-tetradecanoyl, anteiso-C15) in the cytosol. anteisopentadecanoyl-CDPdiacylglycerolsn-glycerol-3-phosphate 3-phosphatidyltransferase (EC 2.7.8.5), encoded by Shigella_flexneri_5a_str_M90T__.RAST.CDS.1496 or Shigella_flexneri_5a_str_M90T__.RAST.CDS.1309.
- H2O + Phosphatidylglycerophosphate (12-methyl-tetradecanoyl, anteiso-C15) => Phosphatidylglycerol (12-methyl-tetradecanoyl, anteiso-C15) + phosphate in the cytosol. anteisopentadecanoyl-Phosphatidylglycerophosphate phosphohydrolase (EC 3.1.3.27), encoded by Shigella_flexneri_5a_str_M90T__.RAST.CDS.3130 or Shigella_flexneri_5a_str_M90T__.RAST.CDS.2084.
- CDP-1,2-dianteisopentadecanoylglycerol (12-methyl-tetradecanoyl, anteiso-C15) + L-serine => CMP + H+ + Phosphatidylserine (12-methyl-tetradecanoyl, anteiso-C15) in the cytosol. anteisopentadecanoyl-CDPdiacylglycerol-serine O-phosphatidyltransferase (EC 2.7.8.8), encoded by Shigella_flexneri_5a_str_M90T__.RAST.CDS.541.
- H+ + Phosphatidylserine (12-methyl-tetradecanoyl, anteiso-C15) => CO2 + Phosphatidylethanolamine (12-methyl-tetradecanoyl, anteiso-C15) in the cytosol. anteisopentadecanoyl-phosphatidylserine decarboxylase (EC 4.1.1.65), encoded by Shigella_flexneri_5a_str_M90T__.RAST.CDS.3685.
- fa12coa,Anteiso-C17:0 CoA Anteisoheptadecanoyl-CoA + Glycerol 3-phosphate => 1-anteisoheptadecanoyl-sn-glycerol 3-phosphate (14-methyl-hexadecanoyl, anteiso-C17) + CoA in the cytosol. anteisoheptadecanoyl-glycerol-3-phosphate O-acyltransferase (EC 2.3.1.15), encoded by Shigella_flexneri_5a_str_M90T__.RAST.CDS.3845 or (unknown gene and Shigella_flexneri_5a_str_M90T__.RAST.CDS.2299).
- 1-anteisoheptadecanoyl-sn-glycerol 3-phosphate (14-methyl-hexadecanoyl, anteiso-C17) + fa12coa,Anteiso-C17:0 CoA Anteisoheptadecanoyl-CoA => CoA + 1,2-dianteisoheptadecanoyl-sn-glycerol 3-phosphate (14-methyl-hexadecanoyl, anteiso-C17) in the cytosol. anteisoheptadecanoyl-1-acylglycerol-3-phosphate O-acyltransferase (EC 2.3.1.51), encoded by Shigella_flexneri_5a_str_M90T__.RAST.CDS.83.

Subsystem: Glycerophospholipid metabolism